# Fluorobenzoate degradation - Burkholderia pyrrocinia
KEGG pathway bpyr00364
Organism: Burkholderia pyrrocinia (Prokaryotes > Bacteria > Betaproteobacteria > Burkholderia)
Projected from a reference pathway through KEGG orthologs, so not all of it need apply to this organism.
Class: Metabolism > Xenobiotics biodegradation and metabolism

[Reactions]
2-Bromomaleylacetate => 2-Maleylacetate. 2-Bromomaleylacetate + NADH + H+ <=> 2-Maleylacetate + NAD+ + Bromide (R07781, EC 1.3.1.32). Catalysed by maleylacetate reductase: ABD05_19350.
2-Fluorobenzoate => 2-Fluorocyclohexadiene-cis,cis-1,2-diol-1-carboxylate. 2-Fluorobenzoate + NADH + H+ + Oxygen <=> 2-Fluorocyclohexadiene-cis,cis-1,2-diol-1-carboxylate + NAD+ (R08100, EC 1.14.12.10). Catalysed by benzoate/toluate 1,2-dioxygenase subunit alpha: ABD05_32055; benzoate/toluate 1,2-dioxygenase subunit beta: ABD05_32060; benzoate/toluate 1,2-dioxygenase reductase component: ABD05_32065.
2-Fluorobenzoate => 6-Fluorocyclohexadiene-cis,cis-1,2-diol-1-carboxylate. 2-Fluorobenzoate + NADH + H+ + Oxygen <=> 6-Fluorocyclohexadiene-cis,cis-1,2-diol-1-carboxylate + NAD+ (R08101, EC 1.14.12.10). Catalysed by benzoate/toluate 1,2-dioxygenase subunit alpha: ABD05_32055; benzoate/toluate 1,2-dioxygenase subunit beta: ABD05_32060; benzoate/toluate 1,2-dioxygenase reductase component: ABD05_32065.
3-Fluorocatechol => 2-Fluoro-cis,cis-muconate. 3-Fluorocatechol + Oxygen <=> 2-Fluoro-cis,cis-muconate (R08114, EC 1.13.11.1). Catalysed by catechol 1,2-dioxygenase: ABD05_17760, ABD05_32050.
5-Fluoromuconolactone => 2-Maleylacetate. 5-Fluoromuconolactone + H2O <=> 2-Maleylacetate + Hydrofluoric acid (R08120, EC 3.1.1.45). Catalysed by carboxymethylenebutenolidase: ABD05_17275.
4-Fluorocatechol => 3-Fluoro-cis,cis-muconate. 4-Fluorocatechol + Oxygen <=> 3-Fluoro-cis,cis-muconate (R08115, EC 1.13.11.1). Catalysed by catechol 1,2-dioxygenase: ABD05_17760, ABD05_32050.
3-Fluoro-cis,cis-muconate <=> 4-Fluoromuconolactone (R08116, EC 5.5.1.1). Catalysed by muconate cycloisomerase: ABD05_17755, ABD05_32045.
4-Fluoromuconolactone => 2-Maleylacetate. 4-Fluoromuconolactone + H2O <=> 2-Maleylacetate + Hydrofluoric acid (R08121, EC 3.1.1.45). Catalysed by carboxymethylenebutenolidase: ABD05_17275.
3-Fluorobenzoate => 3-Fluorocyclohexadiene-cis,cis-1,2-diol-1-carboxylate. 3-Fluorobenzoate + NADH + Oxygen + H+ <=> 3-Fluorocyclohexadiene-cis,cis-1,2-diol-1-carboxylate + NAD+ (R08108, EC 1.14.12.10). Catalysed by benzoate/toluate 1,2-dioxygenase subunit alpha: ABD05_32055; benzoate/toluate 1,2-dioxygenase subunit beta: ABD05_32060; benzoate/toluate 1,2-dioxygenase reductase component: ABD05_32065.
3-Fluorocyclohexadiene-cis,cis-1,2-diol-1-carboxylate => 3-Fluorocatechol. 3-Fluorocyclohexadiene-cis,cis-1,2-diol-1-carboxylate + NAD+ <=> 3-Fluorocatechol + NADH + CO2 + H+ (R08111, EC 1.3.1.25). Catalysed by dihydroxycyclohexadiene carboxylate dehydrogenase: benD (ABD05_32070).
3-Fluorobenzoate => 5-Fluorocyclohexadiene-cis,cis-1,2-diol-1-carboxylate. 3-Fluorobenzoate + NADH + H+ + Oxygen <=> 5-Fluorocyclohexadiene-cis,cis-1,2-diol-1-carboxylate + NAD+ (R08109, EC 1.14.12.10). Catalysed by benzoate/toluate 1,2-dioxygenase subunit alpha: ABD05_32055; benzoate/toluate 1,2-dioxygenase subunit beta: ABD05_32060; benzoate/toluate 1,2-dioxygenase reductase component: ABD05_32065.
5-Fluorocyclohexadiene-cis,cis-1,2-diol-1-carboxylate => 4-Fluorocatechol. 5-Fluorocyclohexadiene-cis,cis-1,2-diol-1-carboxylate + NAD+ <=> 4-Fluorocatechol + NADH + CO2 + H+ (R08112, EC 1.3.1.25). Catalysed by dihydroxycyclohexadiene carboxylate dehydrogenase: benD.
4-Fluorobenzoate => 4-Fluorocyclohexadiene-cis,cis-1,2-diol-1-carboxylate. 4-Fluorobenzoate + NADH + H+ + Oxygen <=> 4-Fluorocyclohexadiene-cis,cis-1,2-diol-1-carboxylate + NAD+ (R08110, EC 1.14.12.10). Catalysed by benzoate/toluate 1,2-dioxygenase subunit alpha: ABD05_32055; benzoate/toluate 1,2-dioxygenase subunit beta: ABD05_32060; benzoate/toluate 1,2-dioxygenase reductase component: ABD05_32065.
4-Fluorocyclohexadiene-cis,cis-1,2-diol-1-carboxylate => 4-Fluorocatechol. 4-Fluorocyclohexadiene-cis,cis-1,2-diol-1-carboxylate + NAD+ <=> 4-Fluorocatechol + NADH + CO2 + H+ (R08113, EC 1.3.1.25). Catalysed by dihydroxycyclohexadiene carboxylate dehydrogenase: benD.
